C5-Branched dibasic acid metabolism in Ruegeria sp. (strain TM1040)
Subsystem of Path2Models BMID000000140659, a genome-scale metabolic model of Ruegeria sp. (strain TM1040). It holds 7 reactions and 15 genes.
The model assigns no subsystems; reactions are grouped by the KEGG pathway of their KEGG reaction, so a group may be only a fragment of its pathway. Arrows are two-way because the pipeline did not curate directions.

reaction | equation | compartment | EC | gene rule | PMID
MNXR15483_i: R03898 | H2O + citraconate(2-) <-> D-erythro-3-methylmalate(2-) | intracellular | 4.2.1.35 | TM1040_2508 or TM1040_2509 | -
MNXR14719_i: (2R,3S)-3-methylmalate:NAD+ oxidoreductase | NADH(2-) + CO(2) + 2-oxobutanoate <-> D-erythro-3-methylmalate(2-) + NAD(+) | intracellular | 1.1.1.85, 1.1.1.n5 | TM1040_3762 | -
MNXR7636_i: (R)-2-Methylmalate hydro-lyase | H2O + citraconate(2-) <-> D-citramalate(2-) | intracellular | 4.2.1.35 | TM1040_2508 or TM1040_2509 | -
MNXR392_i: pyruvate:pyruvate acetaldehydetransferase (decarboxylating) | H(+) + 2 pyruvate <-> CO(2) + 2-acetyllactate | intracellular | 2.2.1.6, 4.1.3.18 | TM1040_0874 or TM1040_0875 or TM1040_1530 or TM1040_1932 or TM1040_3213 or MetaCyc_GHCT_890_MONOMER or MetaCyc_GHCT_891_MONOMER or MetaCyc_GHCT_1964_MONOMER | -
MNXR59771_i: R05076 | H2O + mesaconyl-C1-CoA <-> (2R,3S)-β-methylmalyl-CoA | intracellular | - | TM1040_3523 | -
MNXR14704_i: L-erythro-3-Methylmalyl-CoA glyoxylate-lyase (propanoyl-CoA-forming) | glyoxylate + propionyl-CoA(4-) <-> (2R,3S)-β-methylmalyl-CoA | intracellular | 4.1.3.24 | TM1040_3165 | -
MNXR3139_i: Itaconate:CoA ligase (ADP-forming) | CoA + itaconate(2-) + ATP <-> itaconyl-CoA(5-) + ADP + phosphate | intracellular | 6.2.1.5 | TM1040_3512 or TM1040_3514 | -

Genes: TM1040_2508, TM1040_2509, TM1040_3762, TM1040_0874, TM1040_0875, TM1040_1530, TM1040_1932, TM1040_3213, MetaCyc_GHCT_890_MONOMER, MetaCyc_GHCT_891_MONOMER, MetaCyc_GHCT_1964_MONOMER, TM1040_3523, TM1040_3165, TM1040_3512, TM1040_3514